Organism: Amylibacter IMCC11727, genome GCF_029854195.1 (Alphaproteobacteria); 34 of 67 orthologous groups of one pathway present.

- DusA, tRNA-dihydrouridine synthase (COG0042; EC 1.3.1.91): QBD29_RS09435 (WP_280097840.1, 329 aa), QBD29_RS13135 (WP_280098545.1, 330 aa)
  (1) 5,6-dihydrouridine(20) in tRNA + NADP(+) = uridine(20) in tRNA + NADPH + H(+). (2) 5,6-dihydrouridine(20) in tRNA + NAD(+) = uridine(20) in tRNA + NADH + H(+)
- MiaA, tRNA A37 N6-isopentenylltransferase MiaA (COG0324; EC 2.5.1.75): QBD29_RS11290 (WP_280098195.1, 307 aa)
  adenosine(37) in tRNA + dimethylallyl diphosphate = N(6)-dimethylallyladenosine(37) in tRNA + diphosphate
- MiaB, tRNA A37 methylthiotransferase MiaB (COG0621; EC 2.8.4.3): QBD29_RS05510 (WP_280100313.1, 470 aa), QBD29_RS15780 (WP_280099039.1, 444 aa), QBD29_RS16715 (WP_280099216.1, 421 aa)
  N(6)-dimethylallyladenosine(37) in tRNA + (sulfur carrier)-SH + AH2 + 2 S-adenosyl-L-methionine = 2-methylsulfanyl-N(6)-dimethylallyladenosine(37) in tRNA + (sulfur carrier)-H + 5'-deoxyadenosine + L-methionine + A + S-adenosyl-L-homocysteine + 2 H(+)
- TsaB, tRNA A37 threonylcarbamoyladenosine modification protein TsaB (COG1214): QBD29_RS12675 (WP_280098458.1, 209 aa)
- TsaC, tRNA A37 threonylcarbamoyladenosine synthetase subunit TsaC/SUA5/YrdC (COG0009; EC 2.7.7.87): QBD29_RS04935 (WP_280100204.1, 312 aa)
  L-threonine + hydrogencarbonate + ATP = L-threonylcarbamoyladenylate + diphosphate + H2O
- TsaD, tRNA A37 threonylcarbamoyltransferase TsaD (COG0533; EC 2.3.1.234): QBD29_RS00770 (WP_280101006.1, 361 aa)
  L-threonylcarbamoyladenylate + adenosine(37) in tRNA = N(6)-L-threonylcarbamoyladenosine(37) in tRNA + AMP + H(+)
- TsaE, tRNA A37 threonylcarbamoyladenosine biosynthesis protein TsaE (COG0802): QBD29_RS00845 (WP_280099448.1, 175 aa)
- TrmB, tRNA G46 N7-methylase TrmB (COG0220; EC 2.1.1.33): QBD29_RS15740 (WP_280099032.1, 236 aa)
  guanosine(46) in tRNA + S-adenosyl-L-methionine = N(7)-methylguanosine(46) in tRNA + S-adenosyl-L-homocysteine
- TrmD, tRNA G37 N-methylase TrmD (COG0336; EC 2.1.1.228): QBD29_RS13875 (WP_280098691.1, 247 aa)
  guanosine(37) in tRNA + S-adenosyl-L-methionine = N(1)-methylguanosine(37) in tRNA + S-adenosyl-L-homocysteine + H(+)
- MnmA, tRNA U34 2-thiouridine synthase MnmA/TrmU, contains the PP-loop ATPase domain (COG0482; EC 2.8.1.13): QBD29_RS09960 (WP_280097939.1, 381 aa)
  S-sulfanyl-L-cysteinyl-[protein] + uridine(34) in tRNA + AH2 + ATP = 2-thiouridine(34) in tRNA + L-cysteinyl-[protein] + A + AMP + diphosphate + H(+)
- MnmC, tRNA U34 5-methylaminomethyl-2-thiouridine-forming methyltransferase MnmC (COG4121; EC 2.1.1.61): QBD29_RS02695 (WP_280099791.1, 225 aa)
  5-aminomethyl-2-thiouridine(34) in tRNA + S-adenosyl-L-methionine = 5-methylaminomethyl-2-thiouridine(34) in tRNA + S-adenosyl-L-homocysteine + H(+)
- MnmE, tRNA U34 5-carboxymethylaminomethyl modifying GTPase MnmE/TrmE (COG0486): QBD29_RS01145 (WP_280099507.1, 422 aa)
- MnmG, tRNA U34 5-carboxymethylaminomethyl modifying enzyme MnmG/GidA (COG0445): QBD29_RS01150 (WP_280099508.1, 622 aa)
- PcnB, tRNA nucleotidyltransferase/poly(A) polymerase (COG0617; EC 2.7.7.72): QBD29_RS00575 (WP_280099400.1, 384 aa)
  a tRNA precursor + 2 CTP + ATP = a tRNA with a 3' CCA end + 3 diphosphate
- QueA, S-adenosylmethionine:tRNA-ribosyltransferase-isomerase (queuine synthetase) (COG0809; EC 2.4.99.17): QBD29_RS10315 (WP_280098011.1, 352 aa)
  7-aminomethyl-7-carbaguanosine(34) in tRNA + S-adenosyl-L-methionine = epoxyqueuosine(34) in tRNA + adenine + L-methionine + 2 H(+)
- QueG, Epoxyqueuosine reductase QueG (queuosine biosynthesis) (COG1600; EC 1.17.99.6): QBD29_RS01700 (WP_280099609.1, 344 aa), QBD29_RS03500 (WP_280099938.1, 219 aa), QBD29_RS12790 (WP_280098480.1, 1065 aa), QBD29_RS13765 (WP_280098669.1, 389 aa)
  epoxyqueuosine(34) in tRNA + AH2 = queuosine(34) in tRNA + A + H2O
- SpoU, tRNA G18 (ribose-2'-O)-methylase SpoU (COG0566; EC 2.1.1.34): QBD29_RS10765 (WP_280098096.1, 263 aa)
  guanosine(18) in tRNA + S-adenosyl-L-methionine = 2'-O-methylguanosine(18) in tRNA + S-adenosyl-L-homocysteine + H(+)
- TadA, tRNA(Arg) A34 adenosine deaminase TadA (COG0590; EC 3.5.4.33): QBD29_RS06080 (WP_280100418.1, 148 aa), QBD29_RS07600 (WP_280100700.1, 148 aa)
  adenosine(34) in tRNA + H2O + H(+) = inosine(34) in tRNA + NH4(+)
- RluF, tRNA(Tyr)-35 pseudouridylate synthase RluF (COG1187): QBD29_RS04740 (WP_280100168.1, 177 aa), QBD29_RS06075 (WP_280100417.1, 275 aa)
- Tgt, Queuine/archaeosine tRNA-ribosyltransferase (COG0343; EC 2.4.2.29): QBD29_RS11165 (WP_280098170.1, 376 aa)
  7-aminomethyl-7-carbaguanine + guanosine(34) in tRNA = 7-aminomethyl-7-carbaguanosine(34) in tRNA + guanine
- TilS, tRNA(Ile)-lysidine synthase TilS/MesJ or tRNA-C32 2-thiocytidine synthase TtcA (COG0037; EC 6.3.4.19;EC 2.8.1.-): QBD29_RS05325 (WP_280100278.1, 396 aa), QBD29_RS16515 (WP_280100992.1, 289 aa)
  cytidine(34) in tRNA(Ile2) + L-lysine + ATP = lysidine(34) in tRNA(Ile2) + AMP + diphosphate + H(+)
- Trm4, tRNA-C34 or C48 C5-methylase Trm4/Trm9 (COG0144; EC:2.1.1.229;EC 2.1.1.-): QBD29_RS04045 (WP_280100037.1, 428 aa), QBD29_RS10285 (WP_280098005.1, 390 aa)
  5-(carboxymethyl)uridine(34) in tRNA + S-adenosyl-L-methionine = 5-(2-methoxy-2-oxoethyl)uridine(34) in tRNA + S-adenosyl-L-homocysteine
- Trm7, tRNA-C32/G34 (ribose-2'-O)-methylase Trm7 (COG0293; EC 2.1.1.205): QBD29_RS09370 (WP_280097827.1, 235 aa)
  cytidine(32)/guanosine(34) in tRNA + 2 S-adenosyl-L-methionine = 2'-O-methylcytidine(32)/2'-O-methylguanosine(34) in tRNA + 2 S-adenosyl-L-homocysteine + 2 H(+)
- TrmA, tRNA/tmRNA/rRNA uracil-C5-methylase, TrmA/RlmC/RlmD family (COG2265; EC 2.1.1.35;EC 2.1.1.189;EC 2.1.1.190): QBD29_RS00585 (WP_280101001.1, 408 aa)
  uridine(54) in tRNA + S-adenosyl-L-methionine = 5-methyluridine(54) in tRNA + S-adenosyl-L-homocysteine + H(+); uridine(747) in 23S rRNA + S-adenosyl-L-methionine = 5-methyluridine(747) in 23S rRNA + S-adenosyl-L-homocysteine + H(+); uridine(1939) in 23S rRNA + S-adenosyl-L-methionine = 5-methyluridine(1939) in 23S rRNA + S-adenosyl-L-homocysteine + H(+)
- TrmFO, Folate-dependent tRNA-U54 methylase TrmFO/GidA (COG1206; EC 2.1.1.74): QBD29_RS09910 (WP_280097928.1, 449 aa)
  (1) uridine(54) in tRNA + (6R)-5,10-methylene-5,6,7,8-tetrahydrofolate + NADH + H(+) = 5-methyluridine(54) in tRNA + (6S)-5,6,7,8-tetrahydrofolate + NAD(+). (2) uridine(54) in tRNA + (6R)-5,10-methylene-5,6,7,8-tetrahydrofolate + NADPH + H(+) = 5-methyluridine(54) in tRNA + (6S)-5,6,7,8-tetrahydrofolate + NADP(+)
- TrmJ, tRNA-C32,U32 (ribose-2'-O)-methylase TrmJ or a related methyltransferase (COG0565; EC 2.1.1.200): QBD29_RS10250 (WP_280097998.1, 257 aa)
  (1) cytidine(32) in tRNA + S-adenosyl-L-methionine = 2'-O-methylcytidine(32) in tRNA + S-adenosyl-L-homocysteine + H(+). (2) uridine(32) in tRNA + S-adenosyl-L-methionine = 2'-O-methyluridine(32) in tRNA + S-adenosyl-L-homocysteine + H(+)
- Dcm, tRNA-C38 C5-methylase DNMT2/TRDMT1 (COG0270; EC 2.1.1.204): QBD29_RS02170 (WP_280099699.1, 321 aa)
  cytidine(38) in tRNA + S-adenosyl-L-methionine = 5-methylcytidine(38) in tRNA + S-adenosyl-L-homocysteine + H(+)
- CmoB, tRNA-U34 carboxymethyltransferase CmoB (COG0500; EC 2.5.1.-): QBD29_RS13260 (WP_280098569.1, 218 aa)
- CmoM, tRNA-U34 5-carboxymethoxyuridine methylase CmoM (COG2227; EC:2.1.1.-): QBD29_RS00935 (WP_280099465.1, 246 aa), QBD29_RS01530 (WP_280099580.1, 217 aa), QBD29_RS01540 (WP_280099582.1, 245 aa)
- TapT, tRNA-U47 aminocarboxypropyltransferase TapT (COG1187; EC:2.5.1.25): QBD29_RS04740 (WP_280100168.1, 177 aa), QBD29_RS06075 (WP_280100417.1, 275 aa)
  a uridine in tRNA + S-adenosyl-L-methionine = a 3-[(3S)-3-amino-3-carboxypropyl]uridine in tRNA + S-methyl-5'-thioadenosine + H(+)
- TrmL, tRNA(Leu) C34 or U34 (ribose-2'-O)-methylase TrmL, contains SPOUT domain (COG0219; EC 2.1.1.207): QBD29_RS16660 (WP_280099205.1, 147 aa)
  (1) cytidine(34) in tRNA + S-adenosyl-L-methionine = 2'-O-methylcytidine(34) in tRNA + S-adenosyl-L-homocysteine + H(+). (2) 5-carboxymethylaminomethyluridine(34) in tRNA(Leu) + S-adenosyl-L-methionine = 5-carboxymethylaminomethyl-2'-O-methyluridine(34) in tRNA(Leu) + S-adenosyl-L-homocysteine + H(+)
- TrmN6, tRNA1(Val) A37 N6-methylase TrmN6 (COG4123; EC 2.1.1.223): QBD29_RS16285 (WP_280099135.1, 255 aa)
  adenosine(37) in tRNA1(Val) + S-adenosyl-L-methionine = N(6)-methyladenosine(37) in tRNA1(Val) + S-adenosyl-L-homocysteine + H(+)
- TruA, tRNA-U38,U39,U40 pseudouridine synthase TruA (COG0101; EC 5.4.99.12): QBD29_RS03975 (WP_280100023.1, 255 aa)
  uridine(38/39/40) in tRNA = pseudouridine(38/39/40) in tRNA
- TruB, tRNA-U55 pseudouridine synthase TruB (COG0130; EC 5.4.99.25): QBD29_RS04020 (WP_280100032.1, 303 aa)
  uridine(55) in tRNA = pseudouridine(55) in tRNA
Not found in this genome: MiaE (COG4445), TcdA (COG1179), Bud32 (COG3642), Pcc1 (COG2892), Trm11 (COG1041), QueC (COG0603), QueD (COG0720), QueE (COG0602), QueFC (COG0780), CCA1 (COG1746), Cgi121 (COG1617), Gcd14 (COG2519), Pus10 (COG1258), SEN2 (COG1676), SelU (COG2603), Tan1 (COG1818), Thg1 (COG4021), TiaS (COG1571), TmcA (COG1444), TmcAL (COG1323), Trl1 (COG5324), Trm5 (COG2520), TrmK (COG2384), TrmO (COG1720), TrmR (COG4122), TrmY (COG1901), Trm1 (COG1867), Trm10 (COG2419), Trm14 (COG0116), TruD (COG0585), Tyw1 (COG0731), Tyw3 (COG1590),  (COG2117)

Pathway or system: tRNA modification.
